Trehalose biosynthesis in Streptomyces triticagri

Class: Glycan biosynthesis. Proteins placed by automatic annotation (unreviewed entries).

Member: trehalose-phosphatase (EC 3.1.3.12). Genes: otsB (DY218_09685, A0A372M8S2)
  alpha,alpha-trehalose 6-phosphate + H2O = alpha,alpha-trehalose + phosphate [RHEA:23420]
Other members. Genes: treZ (DY218_24315, A0A372LZS6)
